# Galactose metabolism - Weissella viridescens
KEGG pathway wvr00052
Organism: Weissella viridescens (Prokaryotes > Bacteria > Bacilli > Weissella)
Genes are placed on KEGG's reference pathway by orthology. The organism may not use every step.
Class: Metabolism > Carbohydrate metabolism

[UDP-Galf biosynthesis, UDP-Glc => UDP-Galf (module M01004, complete in this genome)]
Step 1: UDP-glucose <=> UDP-alpha-D-galactose (R00291, EC 5.1.3.2). Catalysed by UDP-glucose 4-epimerase: galE (IE337_00870).
Step 2: UDP-alpha-D-galactose <=> UDP-alpha-D-galactofuranose (R00505, EC 5.4.99.9). Catalysed by UDP-galactopyranose mutase: glf (IE337_05960).

[Further reactions]
* D-Galactose <=> alpha-D-Galactose (R10619, EC 5.1.3.3). Catalysed by aldose 1-epimerase: IE337_04070.
* alpha-D-Glucose <=> alpha-D-Glucose 6-phosphate. ATP + alpha-D-Glucose <=> ADP + alpha-D-Glucose 6-phosphate (R01786, EC 2.7.1.2). Catalysed by glucokinase: IE337_01565.
* D-Glucose 1-phosphate <=> UDP-glucose. UTP + D-Glucose 1-phosphate <=> Diphosphate + UDP-glucose (R00289, EC 2.7.7.9). Catalysed by UTP--glucose-1-phosphate uridylyltransferase: galU (IE337_06445).
* D-Glucose 1-phosphate <=> alpha-D-Glucose 6-phosphate (R00959, EC 5.4.2.2). Catalysed by phosphoglucomutase: IE337_05955.

[Modules complete in this genome]
* UDP-Galf biosynthesis, UDP-Glc => UDP-Galf (M01004)
